Organism: Glycine max
Source: MapMan bin assignment (MapMan store resource 533)

Core components (4):
rpoA rpoB rpoC1 rpoC2

Essential co-factor components (28):
- glyma.04g245600
- glyma.15g091200
- LOC100500580 (uncharacterized LOC100500580)
- LOC100527868 (uncharacterized LOC100527868)
- LOC100775818 (protein PLASTID TRANSCRIPTIONALLY ACTIVE 10)
- LOC100776022 (UDP-N-acetylmuramoyl-L-alanyl-D-glutamate--2,6-diaminopimelate ligase MurE homolog, chloroplastic)
- LOC100776096 (UDP-N-acetylmuramoyl-L-alanyl-D-glutamate--2,6-diaminopimelate ligase MurE homolog, chloroplastic)
- LOC100778673 (superoxide dismutase [Fe] 3, chloroplastic)
- LOC100782614 (PLASTID TRANSCRIPTIONALLY ACTIVE protein 6, chloroplastic)
- LOC100783002 (protein PLASTID TRANSCRIPTIONALLY ACTIVE 10)
- LOC100783539 (protein PLASTID TRANSCRIPTIONALLY ACTIVE 7-like)
- LOC100784029 (thioredoxin-like protein CITRX, chloroplastic)
- LOC100786248 (fructokinase-like 2, chloroplastic)
- LOC100786962 (protein PLASTID TRANSCRIPTIONALLY ACTIVE 14)
- LOC100790985 (protein PLASTID TRANSCRIPTIONALLY ACTIVE 14-like)
- LOC100792016 (PLASTID TRANSCRIPTIONALLY ACTIVE protein 6, chloroplastic)
- LOC100797731 (pentatricopeptide repeat-containing protein At1g74850, chloroplastic)
- LOC100798194 (protein PLASTID TRANSCRIPTIONALLY ACTIVE 12, chloroplastic)
- LOC100801366 (pentatricopeptide repeat-containing protein At1g74850, chloroplastic)
- LOC100802355 (uncharacterized LOC100802355)
- LOC100807191 (uncharacterized LOC100807191)
- LOC100808370 (pfkB family carbohydrate kinase)
- LOC100810729 (fructokinase-like 1, chloroplastic)
- LOC100813221 (superoxide dismutase [Fe], chloroplastic)
- LOC100814802 (superoxide dismutase [Fe], chloroplastic)
- LOC100819388 (fructokinase-like 1, chloroplastic)
- SODB (Fe-superoxide dismutase)
- SODB2 (iron-superoxide dismutase)

Regulatory co-factor components (16):
- LOC100779746 (uncharacterized LOC100779746)
- LOC100795042 (protein PEP-RELATED DEVELOPMENT ARRESTED 1, chloroplastic)
- LOC100820337 (COBW domain-containing protein 1)
- LOC100790239 (protein PLASTID TRANSCRIPTIONALLY ACTIVE 16, chloroplastic)
- LOC100810184 (protein disulfide isomerase pTAC5, chloroplastic)
- LOC100799171 (protein PEP-RELATED DEVELOPMENT ARRESTED 1, chloroplastic)
- LOC100788010 (P-loop guanosine triphosphatase YjiA)
- glyma.01g002500
- LOC100776314 (cupin-like domain-containing protein)
- LOC100526901 (uncharacterized LOC100526901)
- LOC100808436 (protein disulfide isomerase pTAC5, chloroplastic)
- glyma.20g240400
- LOC100801140 (protein PLASTID TRANSCRIPTIONALLY ACTIVE 16, chloroplastic)
- LOC100815839 (uncharacterized LOC100815839)
- LOC100788700 (protein OSB3, chloroplastic/mitochondrial-like)
- LOC100799904 (transcription termination factor MTERF8, chloroplastic)

Assembly/activity regulation (8):
LOC100306067, LOC100778043, LOC100784488, LOC100793560, LOC100801996, LOC100805437, LOC102661727, LOC102668682

MapMan bin: RNA biosynthesis > organelle machinery > RNA polymerase activities > plastid-encoded RNA polymerase (PEP) complex
Identifier: 15.6.1.2
Parent bin: RNA biosynthesis > organelle machinery > RNA polymerase activities
Child terms with annotated genes: RNA biosynthesis > organelle machinery > RNA polymerase activities > plastid-encoded RNA polymerase (PEP) complex > core components (4); RNA biosynthesis > organelle machinery > RNA polymerase activities > plastid-encoded RNA polymerase (PEP) complex > essential co-factor components (28); RNA biosynthesis > organelle machinery > RNA polymerase activities > plastid-encoded RNA polymerase (PEP) complex > regulatory co-factor components (16); RNA biosynthesis > organelle machinery > RNA polymerase activities > plastid-encoded RNA polymerase (PEP) complex > PEP assembly/activity regulation (8)
